Organism: Ectobacillus JY-23, genome GCF_023022965.1 (Bacilli); 22 of 26 orthologous groups of one pathway present.

- AlaS, Alanyl-tRNA synthetase (COG0013; EC 6.1.1.7): MUG87_RS05350 (WP_247086253.1, 394 aa), MUG87_RS08425 (WP_247087028.1, 879 aa)
- AsnS, Aspartyl/asparaginyl-tRNA synthetase (COG0017; EC 6.1.1.22): MUG87_RS04770 (WP_247086053.1, 430 aa)
- ArgS, Arginyl-tRNA synthetase (COG0018; EC 6.1.1.19): MUG87_RS01250 (WP_247084797.1, 560 aa), MUG87_RS11915 (WP_247082392.1, 556 aa)
- AspS, Aspartyl-tRNA synthetase (COG0173; EC 6.1.1.12): MUG87_RS08485 (WP_247087040.1, 590 aa)
- CysS, Cysteinyl-tRNA synthetase (COG0215; EC 6.1.1.16): MUG87_RS13125 (WP_247082754.1, 466 aa)
- GatA, Asp-tRNAAsn/Glu-tRNAGln amidotransferase A subunit or related amidase (COG0154; EC 6.3.5.7): MUG87_RS14090 (WP_247082952.1, 486 aa)
- GatB, Asp-tRNAAsn/Glu-tRNAGln amidotransferase B subunit (COG0064): MUG87_RS14095 (WP_247082953.1, 476 aa)
- GatC, Asp-tRNAAsn/Glu-tRNAGln amidotransferase C subunit (COG0721): MUG87_RS14085 (WP_247087696.1, 96 aa)
- GRS1, Glycyl-tRNA synthetase (COG0423; EC 6.1.1.14): MUG87_RS10265 (WP_247081731.1, 458 aa)
- HisS, Histidyl-tRNA synthetase (COG0124; EC 6.1.1.21): MUG87_RS08490 (WP_247087041.1, 423 aa)
- IleS, Isoleucyl-tRNA synthetase (COG0060; EC 6.1.1.5): MUG87_RS06240 (WP_247086549.1, 921 aa), MUG87_RS17960 (WP_247084002.1, 1025 aa)
- LeuS, Leucyl-tRNA synthetase (COG0495; EC 6.1.1.4): MUG87_RS09815 (WP_247087319.1, 804 aa)
- LysU, Lysyl-tRNA synthetase (class II) (COG1190; EC 6.1.1.6): MUG87_RS12990 (WP_247082738.1, 496 aa)
- MetG, Methionyl-tRNA synthetase (COG0143; EC 6.1.1.10): MUG87_RS10700 (WP_247081908.1, 533 aa), MUG87_RS12780 (WP_247082668.1, 663 aa)
- PheS, Phenylalanyl-tRNA synthetase alpha subunit (COG0016; EC 6.1.1.20): MUG87_RS09250 (WP_247087169.1, 344 aa)
- PheT, Phenylalanyl-tRNA synthetase beta subunit (COG0072; EC 6.1.1.20): MUG87_RS09245 (WP_247087168.1, 803 aa)
- ProS, Prolyl-tRNA synthetase (COG0442; EC 6.1.1.15): MUG87_RS05835 (WP_247086415.1, 566 aa), MUG87_RS14400 (WP_247083036.1, 475 aa)
- SerS, Seryl-tRNA synthetase (COG0172; EC 6.1.1.11): MUG87_RS12640 (WP_247082627.1, 424 aa)
- TrpS, Tryptophanyl-tRNA synthetase (COG0180; EC 6.1.1.2): MUG87_RS17125 (WP_247083784.1, 329 aa)
- TyrS, Tyrosyl-tRNA synthetase (COG0162; EC 6.1.1.1): MUG87_RS09615 (WP_247087633.1, 418 aa)
- ThrS, Threonyl-tRNA synthetase (COG0441; EC 6.1.1.3): MUG87_RS03365 (WP_247085518.1, 644 aa), MUG87_RS09290 (WP_247087173.1, 643 aa)
- ValS, Valyl-tRNA synthetase (COG0525; EC 6.1.1.9): MUG87_RS08720 (WP_247087081.1, 878 aa)
Not found in this genome: GlyS (COG0751), GlyQ (COG0752), LysS (COG1384), SepRS (COG2024)

Pathway or system: Aminoacyl-tRNA synthetases.
